Organism: Microvirga flocculans. Proteins placed by automatic annotation (unreviewed entries).

Sub-pathway: 5-phospho-alpha-D-ribose 1-diphosphate from D-ribose 5-phosphate (route I)
Step 1 of 1: ribose-phosphate diphosphokinase (EC 2.7.6.1). Genes: prs (GGR34_000707, A0A7W6ICR8)
  D-ribose 5-phosphate + ATP = 5-phospho-alpha-D-ribose 1-diphosphate + AMP + H(+) [RHEA:15609]

Sub-pathway: 5-phospho-alpha-D-ribose 1-diphosphate from D-ribose 5-phosphate (route II)
Step 3 of 3: ribose 1,5-bisphosphate phosphokinase (EC 2.7.4.23). Genes: GGR34_000094 (A0A7W6IBP7)
  alpha-D-ribose 1,5-bisphosphate + ATP = 5-phospho-alpha-D-ribose 1-diphosphate + ADP [RHEA:20109]

Not placed at a step:
Member: phosphopentomutase (EC 5.4.2.7). Genes: deoB (GGR34_002186, A0A7W6N8M0)
  alpha-D-ribose 1-phosphate = D-ribose 5-phosphate [RHEA:18793]
  2-deoxy-alpha-D-ribose 1-phosphate = 2-deoxy-D-ribose 5-phosphate [RHEA:27658]

Pathway: 5-phospho-alpha-D-ribose 1-diphosphate biosynthesis (metabolic intermediate biosynthesis) in Microvirga flocculans.
